Pathway: Hedgehog signaling pathway - fly - Takifugu rubripes (torafugu)
KEGG pathway tru04341
Organism: Takifugu rubripes (torafugu) (Eukaryotes > Animals > Fishes > other Teleostei)
Projected from a reference pathway through KEGG orthologs, so not all of it need apply to this organism.
Class: Environmental Information Processing > Signal transduction

Interactions and regulation (reference wiring, genes placed by orthology)
* Key: -> activation, -| inhibition, => induced expression, =| repressed expression, --- binding, -+- dissociation, ..> indirect effect, -/- lost interaction, ... state change.
* ptch1 -| smo
* smurf2/smurf1/101064871 [SMURF] -> ptch1
* stk36 -| sufu
* grk5 group (grk5, grk6, grk4, 101070620 [GRK4_5_6], 115246487 [GRK4_5_6]) -> smo (phosphorylation)
* prkacba group (prkacba, prkacbb, prkacaa, 101067856 [PKA]) -> smo (phosphorylation)
* csnk1a1 group (csnk1a1, csnk1g2b, csnk1g1, csnk1e, 101079856 [CSNK1G], 101067908 [CSNK1E]) -> smo (phosphorylation)

Genes
* gsk3ba (101067898): glycogen synthase kinase-3 beta isoform X1 [K03083; EC 2.7.11.26]
* skp1 (101068627): S-phase kinase-associated protein 1 [K03094]
* cul1 (101068951): LOW QUALITY PROTEIN: cullin-1 [K03347]
* fbxw11a (101067263): F-box/WD repeat-containing protein 11 isoform X2 [K03362]
* 101079814: RING-box protein 1 [K03868; EC 2.3.2.32]
* 115248454: E3 ubiquitin-protein ligase RBX1 [K03868; EC 2.3.2.32]
* 115249889: E3 ubiquitin-protein ligase RBX1 [K03868; EC 2.3.2.32]
* 115249890: RING-box protein 1-like [K03868; EC 2.3.2.32]
* cul3 (101070392): cullin-3 [K03869]
* prkacba (101062935): cAMP-dependent protein kinase catalytic subunit alpha isoform X1 [K04345; EC 2.7.11.11]
* prkacbb (101066292): cAMP-dependent protein kinase catalytic subunit beta isoform X2 [K04345; EC 2.7.11.11]
* 101067856: cAMP-dependent protein kinase catalytic subunit alpha isoform X1 [K04345; EC 2.7.11.11]
* prkacaa (101069822): cAMP-dependent protein kinase catalytic subunit alpha isoform X3 [K04345; EC 2.7.11.11]
* bmp4 (101061931): bone morphogenetic protein 4 [K04662]
* 101064871: E3 ubiquitin-protein ligase SMURF2-like isoform X1 [K04678; EC 2.3.2.26]
* smurf2 (101071114): E3 ubiquitin-protein ligase SMURF2 isoform X1 [K04678; EC 2.3.2.26]
* smurf1 (101073357): E3 ubiquitin-protein ligase SMURF1 isoform X1 [K04678; EC 2.3.2.26]
* ptch1 (101065775): patched 1 [K06225]
* smo (101064130): smoothened [K06226]
* stk36 (101075248): serine/threonine-protein kinase 36 [K06228; EC 2.7.11.1]
* sufu (101069962): suppressor of fused [K06229]
* 101070620: G protein-coupled receptor kinase 5-like isoform X1 [K08291; EC 2.7.11.16]
* grk5 (101072843): G protein-coupled receptor kinase 5-like [K08291; EC 2.7.11.16]
* grk6 (101074586): G protein-coupled receptor kinase 6 [K08291; EC 2.7.11.16]
* grk4 (101074960): G protein-coupled receptor kinase 4 isoform X1 [K08291; EC 2.7.11.16]
* 115246487: G protein-coupled receptor kinase 5-like isoform X1 [K08291; EC 2.7.11.16]
* csnk1a1 (101063741): casein kinase I isoform X3 [K08957; EC 2.7.11.1]
* csnk1g2b (101066463): casein kinase I isoform X3 [K08958; EC 2.7.11.1]
* csnk1g1 (101074583): casein kinase I isoform X1 [K08958; EC 2.7.11.1]
* 101079856: casein kinase I isoform X1 [K08958; EC 2.7.11.1]
* 101067908: casein kinase I isoform X1 [K08960; EC 2.7.11.1]
* csnk1e (101068125): casein kinase I [K08960; EC 2.7.11.1]
* en2a (101068755): homeobox protein engrailed-2a [K09319]
* 101069787: homeobox protein engrailed-1-B-like [K09319]
* 101072526: homeobox protein engrailed-1-B-like isoform X1 [K09319]
* 101072981: homeobox protein engrailed-1-B-like isoform X1 [K09319]
* hhat (101076566): protein-cysteine N-palmitoyltransferase HHAT [K24678; EC 2.3.1.-]
* 101066666: protein dispatched 1 [K24680]
